L-arginine biosynthesis in Corynebacterium uterequi

Class: Amino-acid biosynthesis. Proteins placed by automatic annotation (unreviewed entries).

Sub-pathway: N(2)-acetyl-L-ornithine from L-glutamate
Step 1 of 4: amino-acid N-acetyltransferase (EC 2.3.1.1); glutamate N-acetyltransferase (EC 2.3.1.35). Genes: argJ (CUTER_05055, A0A0G3HIM4)
  L-glutamate + acetyl-CoA = N-acetyl-L-glutamate + CoA + H(+) [RHEA:24292]
  N(2)-acetyl-L-ornithine + L-glutamate = N-acetyl-L-glutamate + L-ornithine [RHEA:15349]
Step 2 of 4: acetylglutamate kinase (EC 2.7.2.8). Genes: argB (CUTER_05060, A0A0G3HGD8)
  N-acetyl-L-glutamate + ATP = N-acetyl-L-glutamyl 5-phosphate + ADP [RHEA:14629]
Step 3 of 4: N-acetyl-gamma-glutamyl-phosphate reductase (EC 1.2.1.38). Genes: argC (CUTER_05050, A0A0G3HCA0)
  N-acetyl-L-glutamate 5-semialdehyde + phosphate + NADP(+) = N-acetyl-L-glutamyl 5-phosphate + NADPH + H(+) [RHEA:21588]
Step 4 of 4: acetylornithine transaminase (EC 2.6.1.11). Genes: argD (CUTER_05065, A0A0G3HCH7)
  N(2)-acetyl-L-ornithine + 2-oxoglutarate = N-acetyl-L-glutamate 5-semialdehyde + L-glutamate [RHEA:18049]

Sub-pathway: carbamoyl phosphate from bicarbonate
Step 1 of 1: carbamoyl-phosphate synthase (glutamine-hydrolyzing) (EC 6.3.5.5). Genes: carA (CUTER_05975, A0A0G3HCV5)
  hydrogencarbonate + L-glutamine + 2 ATP + H2O = carbamoyl phosphate + L-glutamate + 2 ADP + phosphate + 2 H(+) [RHEA:18633]
  L-glutamine + H2O = L-glutamate + NH4(+) [RHEA:15889]
Step 1 of 1: carbamoyl-phosphate synthase (glutamine-hydrolyzing) (EC 6.3.5.5); carbamoyl-phosphate synthase (ammonia) (EC 6.3.4.16). Genes: carB (CUTER_05970, A0A0G3HEP5)
  hydrogencarbonate + L-glutamine + 2 ATP + H2O = carbamoyl phosphate + L-glutamate + 2 ADP + phosphate + 2 H(+) [RHEA:18633]
  hydrogencarbonate + NH4(+) + 2 ATP = carbamoyl phosphate + 2 ADP + phosphate + 2 H(+) [RHEA:18029]

Sub-pathway: L-arginine from L-ornithine and carbamoyl phosphate
Step 2 of 3: argininosuccinate synthase (EC 6.3.4.5). Genes: argG (CUTER_05080, A0A0G3HIM8)
  L-citrulline + L-aspartate + ATP = 2-(N(omega)-L-arginino)succinate + AMP + diphosphate + H(+) [RHEA:10932]
Step 3 of 3: argininosuccinate lyase (EC 4.3.2.1). Genes: argH (CUTER_05085, A0A0G3HGE3)
  2-(N(omega)-L-arginino)succinate = fumarate + L-arginine [RHEA:24020]

Not placed at a step:
Other members. Genes: argR (CUTER_05075, A0A0G3HCA5)
